A KEGG organism pathway
Organism: Lactobacillus paragasseri (Prokaryotes > Bacteria > Bacilli > Lactobacillus)
Projected from a reference pathway through KEGG orthologs, so not all of it need apply to this organism.

[Interactions and regulation (reference wiring, genes placed by orthology)]
- Key: -> activation, -| inhibition, => induced expression, =| repressed expression, --- binding, -+- dissociation, ..> indirect effect, -/- lost interaction, ... state change.
- dltD --- dltB
- dltC --- D-Alanine

[Genes]
- degQ (LpgJCM5343_00660): serine protease [K04771; EC 3.4.21.107]
- dltA (LpgJCM5343_17390): D-alanine-activating enzyme DltA [K03367; EC 6.1.1.13]
- dltB (LpgJCM5343_17380): D-alanyl transfer protein DltB [K03739]
- dltC (LpgJCM5343_17370): D-alanyl carrier protein DltC [K14188; EC 6.1.1.13]
- dltD (LpgJCM5343_17360): D-alanyl transfer protein DltD [K03740]

The pathway described above: Cationic antimicrobial peptide (CAMP) resistance - Lactobacillus paragasseri
KEGG pathway lpw01503
Class: Human Diseases > Drug resistance: antimicrobial
